# Bacterial secretion system - Amycolatopsis nalaikhensis
KEGG pathway anw03070
Organism: Amycolatopsis nalaikhensis (Prokaryotes > Bacteria > Actinomycetota > Amycolatopsis)
The steps and any description are KEGG's general ones. This genome's genes are matched to them by orthology.
Only part of this genome's gene assignments is listed here.
Class: Environmental Information Processing > Membrane transport

Gram-negative bacteria secrete a wide range of proteins whose functions include biogenesis of organelles, such as pilli and flagella, nutrient acquisition, virulence, and efflux of drugs and other toxins. Six distinct secretion systems have been shown to mediate protein export through the inner and outer membranes of Gram-negative bacteria. These pathways are highly conserved throughout the Gram-negative bacterial species. In Gram-positive bacteria, secreted proteins are commonly translocated across the single membrane by the Sec pathway or the two-arginine (Tat) pathway.

## Genes
* secA2 (QP939_06430): preprotein translocase subunit SecA [K03070; EC 7.4.2.8]
* secA (QP939_22645): preprotein translocase subunit SecA [K03070; EC 7.4.2.8]
* secE (QP939_09400): preprotein translocase subunit SecE [K03073]
* secF (QP939_37315): preprotein translocase subunit SecF [K03074]
* secG (QP939_48360): preprotein translocase subunit SecG [K03075]
* secY (QP939_09100): preprotein translocase subunit SecY [K03076]
* ffh (QP939_01050): signal recognition particle subunit SRP54 [K03106; EC 3.6.5.4]
* ftsY (QP939_01275): fused signal recognition particle receptor [K03110]
* tatA (QP939_39520): sec-independent protein translocase protein TatA [K03116]
* tatC (QP939_39525): sec-independent protein translocase protein TatC [K03118]
* yajC (QP939_37305): preprotein translocase subunit YajC [K03210]
* yidC (QP939_13650): YidC/Oxa1 family membrane protein insertase [K03217]
* yidC (QP939_24315): YidC/Oxa1 family membrane protein insertase [K03217]
